A KEGG organism pathway
Organism: Aliivibrio salmonicida (Prokaryotes > Bacteria > other Gammaproteobacteria > Aliivibrio)
Derived from the reference map by orthology, which does not show that the pathway is active here.

Reactions
Chorismate <=> Isochorismate (R01717, EC 5.4.4.2). Catalysed by menaquinone-specific isochorismate synthase: menF (VSAL_I1098).

Name of this pathway: Biosynthesis of siderophore group nonribosomal peptides - Aliivibrio salmonicida
KEGG pathway vsa01053
Class: Metabolism > Metabolism of terpenoids and polyketides
